Organism: Clostridium grantii DSM 8605. Proteins placed by automatic annotation (unreviewed entries).

Sub-pathway: dimethylallyl diphosphate from (2E)-4-hydroxy-3-methylbutenyl diphosphate
Step 1 of 1: 4-hydroxy-3-methylbut-2-enyl diphosphate reductase (EC 1.17.7.4). Genes: ispH (SAMN02745207_02419, A0A1M5VPL0)
  dimethylallyl diphosphate + 2 oxidized [2Fe-2S]-[ferredoxin] + H2O = (2E)-4-hydroxy-3-methylbut-2-enyl diphosphate + 2 reduced [2Fe-2S]-[ferredoxin] + 2 H(+) [RHEA:24825]
  isopentenyl diphosphate + 2 oxidized [2Fe-2S]-[ferredoxin] + H2O = (2E)-4-hydroxy-3-methylbut-2-enyl diphosphate + 2 reduced [2Fe-2S]-[ferredoxin] + 2 H(+) [RHEA:24488]

Pathway: dimethylallyl diphosphate biosynthesis (isoprenoid biosynthesis) in Clostridium grantii DSM 8605.
